Biotin biosynthesis in Cryobacterium lyxosi

Class: Cofactor biosynthesis. Proteins placed by automatic annotation (unreviewed entries).

Sub-pathway: 7,8-diaminononanoate from 8-amino-7-oxononanoate (SAM route)
Step 1 of 1: adenosylmethionine--8-amino-7-oxononanoate transaminase (EC 2.6.1.62). Genes: bioA (E3T27_11095, A0A4R8ZFC5)
  (8S)-8-amino-7-oxononanoate + S-adenosyl-L-methionine = S-adenosyl-4-methylsulfanyl-2-oxobutanoate + (7R,8S)-7,8-diammoniononanoate [RHEA:16861]

Sub-pathway: biotin from 7,8-diaminononanoate
Step 1 of 2: dethiobiotin synthase (EC 6.3.3.3). Genes: bioD (E3T27_11110, A0A4R8ZD46)
  (7R,8S)-7,8-diammoniononanoate + CO2 + ATP = (4R,5S)-dethiobiotin + ADP + phosphate + 3 H(+) [RHEA:15805]
Step 2 of 2: biotin synthase (EC 2.8.1.6). Genes: bioB (E3T27_11090, A0A4V3IP07)
  (4R,5S)-dethiobiotin + (sulfur carrier)-SH + 2 reduced [2Fe-2S]-[ferredoxin] + 2 S-adenosyl-L-methionine = (sulfur carrier)-H + biotin + 2 5'-deoxyadenosine + 2 L-methionine + 2 oxidized [2Fe-2S]-[ferredoxin] [RHEA:22060]
